Pathway: Inositol phosphate metabolism - Dolichospermum heterosporum
KEGG pathway dht00562
Organism: Dolichospermum heterosporum (Prokaryotes > Bacteria > Cyanobacteriota > Dolichospermum)
The steps and any description are KEGG's general ones. This genome's genes are matched to them by orthology.
Only part of this genome's gene assignments is listed here.
Class: Metabolism > Carbohydrate metabolism

Reactions:
- Glycerone phosphate => D-Glyceraldehyde 3-phosphate. D-Glyceraldehyde 3-phosphate <=> Glycerone phosphate (R01015, EC 5.3.1.1). Catalysed by triosephosphate isomerase (TIM): tpiA (NG743_25920).
